A KEGG organism pathway
Organism: Billgrantia tianxiuensis (Prokaryotes > Bacteria > other Gammaproteobacteria > Billgrantia)
Projected from a reference pathway through KEGG orthologs, so not all of it need apply to this organism.
Only part of this genome's gene assignments is listed here.

[Interactions and regulation (reference wiring, genes placed by orthology)]
* EKK97_03610 [glrK] activates glrR by phosphorylation.
* EKK97_03915 [luxS] is linked to R-THMF (relation type not given).

[Genes]
* ribA (EKK97_00780): GTP cyclohydrolase II [K01497; EC 3.5.4.25]
* EKK97_03115: 3-deoxy-7-phosphoheptulonate synthase [K01626; EC 2.5.1.54]
* EKK97_08890: 3-deoxy-7-phosphoheptulonate synthase [K01626; EC 2.5.1.54]
* EKK97_16115: anthranilate synthase component I [K01657; EC 4.1.3.27]
* EKK97_16105: aminodeoxychorismate/anthranilate synthase component II [K01658; EC 4.1.3.27]
* EKK97_01945: long-chain fatty acid--CoA ligase [K01897; EC 6.2.1.3]
* EKK97_08390: long-chain fatty acid--CoA ligase [K01897; EC 6.2.1.3]
* EKK97_00285: ABC transporter ATP-binding protein [K01995]
* EKK97_02140: ABC transporter ATP-binding protein [K01995]
* EKK97_05775: ABC transporter ATP-binding protein [K01995]
* EKK97_17065: ABC transporter ATP-binding protein [K01995]
* EKK97_00280: ABC transporter ATP-binding protein [K01996]
* EKK97_02135: ABC transporter ATP-binding protein [K01996]
* EKK97_17070: ABC transporter ATP-binding protein [K01996]
* EKK97_00265: branched-chain amino acid ABC transporter permease [K01997]
* EKK97_02130: branched-chain amino acid ABC transporter permease [K01997]
* EKK97_05790: branched-chain amino acid ABC transporter permease [K01997]
* EKK97_17055: branched-chain amino acid ABC transporter permease [K01997]
* EKK97_00260: branched-chain amino acid ABC transporter permease [K01998]
* EKK97_02125: branched-chain amino acid ABC transporter permease [K01998]
* EKK97_05795: branched-chain amino acid ABC transporter permease [K01998]
* EKK97_17060: branched-chain amino acid ABC transporter permease [K01998]
* EKK97_00270: ABC transporter substrate-binding protein [K01999]
* EKK97_01970: ABC transporter substrate-binding protein [K01999]
* EKK97_02120: amino acid ABC transporter substrate-binding protein [K01999]
* EKK97_05785: ABC transporter substrate-binding protein [K01999]
* EKK97_17050: ABC transporter substrate-binding protein [K01999]
* EKK97_01755: ABC transporter ATP-binding protein [K02031]
* EKK97_11285: ABC transporter ATP-binding protein [K02031]
* EKK97_16645: ABC transporter ATP-binding protein [K02031]
* EKK97_16705: ABC transporter ATP-binding protein [K02031]
* EKK97_01760: ATP-binding cassette domain-containing protein [K02032]
* EKK97_01745: ABC transporter permease [K02033]
* EKK97_01835: ABC transporter permease [K02033]
* EKK97_11295: ABC transporter permease [K02033]
* EKK97_16660: ABC transporter permease [K02033]
* EKK97_16715: ABC transporter permease [K02033]
* EKK97_01750: ABC transporter permease [K02034]
* EKK97_01830: ABC transporter permease [K02034]
* EKK97_11290: ABC transporter permease [K02034]
* EKK97_16655: ABC transporter permease [K02034]
* EKK97_16710: ABC transporter permease [K02034]
* EKK97_01740: ABC transporter substrate-binding protein [K02035]
* EKK97_01840: ABC transporter substrate-binding protein [K02035]
* EKK97_11300: ABC transporter substrate-binding protein [K02035]
* EKK97_16665: hypothetical protein [K02035]
* EKK97_16670: hypothetical protein [K02035]
* EKK97_16750: ABC transporter substrate-binding protein [K02035]
* EKK97_07070: ABC transporter ATP-binding protein [K02052]
* EKK97_05875: ABC transporter permease [K02053]
* EKK97_07085: ABC transporter permease [K02053]
* EKK97_05870: ABC transporter permease [K02054]
* EKK97_07080: ABC transporter permease [K02054]
* EKK97_05865: extracellular solute-binding protein [K02055]
* EKK97_07075: ABC transporter substrate-binding protein [K02055]
* flhD (EKK97_13430): flagellar transcriptional activator FlhD [K02403]
* secA (EKK97_08545): preprotein translocase subunit SecA [K03070; EC 7.4.2.8]
* secB (EKK97_00160): preprotein translocase subunit SecB [K03071]
* secE (EKK97_20640): preprotein translocase subunit SecE [K03073]
* secG (EKK97_22070): preprotein translocase subunit SecG [K03075]
* secY (EKK97_20475): preprotein translocase subunit SecY [K03076]
* ftsY (EKK97_02840): fused signal recognition particle receptor [K03110]
* yajC (EKK97_19795): preprotein translocase subunit YajC [K03210]
* EKK97_16465: RNA chaperone Hfq [K03666]
* EKK97_03915: S-ribosylhomocysteine lyase [K07173; EC 4.4.1.21]
* EKK97_03610: HAMP domain-containing histidine kinase [K07711; EC 2.7.13.3]
* glrR (EKK97_03620): two-component system, NtrC family, response regulator GlrR [K07715]

Name of this pathway: Quorum sensing - Billgrantia tianxiuensis
KEGG pathway htx02024
Class: Cellular Processes > Cellular community - prokaryotes

Quorum sensing (QS) is a regulatory system that allows bacteria to share information about cell density and adjust gene expression accordingly. All QS bacteria produce and release chemical signal molecules called autoinducers (AIs) that increase in concentration as a function of cell density. The most commonly studied AIs belong to one of the following three categories: acylated homoserine lactones, also referred to as AI-1, used by Gram-negative bacteria; peptide signals, used by Gram-positive bacteria; and AI-2, used by both Gram-negative and Gram-positive bacteria. QS can be divided into at least 4 steps: production of AIs by the bacterial cell; release of AIs, either actively or passively, into the surrounding environment; recognition of AIs by specific receptors; and leading to changes in gene regulation once they exceed a threshold concentration. The processes controlled by QS include virulence, competence, conjugation, antibiotic production, motility, sporulation, and biofilm formation.
